Organism: Anser brachyrhynchus. Proteins placed by automatic annotation (unreviewed entries).

Sub-pathway: D-glucuronate from myo-inositol
Step 1 of 1: inositol oxygenase (EC 1.13.99.1). Genes: MIOX (A0A8B9D0J7)
  myo-inositol + O2 = D-glucuronate + H2O + H(+) [RHEA:23696]

Pathway: myo-inositol degradation into D-glucuronate (polyol metabolism) in Anser brachyrhynchus.
